Organism: Brachypodium distachyon
Source: MapMan bin assignment (PLAZA 5.0)

Genes assigned to this bin (1):
- LOC100826469 (pentatricopeptide repeat-containing protein At1g09900)

MapMan bin: RNA processing > organelle machinery > pre-mRNA splicing > plastidial RNA splicing > group-II intron splicing > splicing factor (WSL4)
Identifier: 16.11.4.1.1.11
Parent bin: RNA processing > organelle machinery > pre-mRNA splicing > plastidial RNA splicing > group-II intron splicing
